One subsystem of EMBL GEMs Corynebacterium riegelii PUDD 83A45, a genome-scale metabolic model of Corynebacterium riegelii PUDD 83A45: 10 reactions and 7 genes.
The model file names no subsystems; reactions are grouped by the subsystem or pathway that their identifiers have in BiGG, VMH, KEGG or MetaCyc, so a group may be only a fragment of its pathway.

1. Folate reductase, EC 1.5.1.3
   NADPH + Folate -> 7,8-Dihydrofolate + NADP+  (cytosol)
   Genes: AK829_RS06130

2. Formate-tetrahydrofolate ligase, EC 6.3.4.3
   ATP + Formate + 5,6,7,8-Tetrahydrofolate -> 10-Formyltetrahydrofolate + ADP + Phosphate  (cytosol)
   Genes: AK829_RS03430

3. Methenyltetrahydrofolate cyclohydrolase, EC 3.5.4.9
   H2O + 5,10-Methenyltetrahydrofolate <-> 10-Formyltetrahydrofolate + H+  (cytosol)
   Genes: AK829_RS03430 or AK829_RS07470

4. Glycolaldehyde dehydrogenase, EC 1.2.1.21
   Glycolaldehyde + H2O + NAD+ -> Glycolate + 2 H+ + NADH  (cytosol)

5. Glycine Cleavage System, EC 2.1.2.10
   Glycine + NAD+ + 5,6,7,8-Tetrahydrofolate -> CO2 + 5,10-Methylenetetrahydrofolate + NADH + Ammonium  (cytosol)
   Genes: gcvH

6. Methylenetetrahydrofolate dehydrogenase (NADP), EC 1.5.1.5
   5,10-Methylenetetrahydrofolate + NADP+ <-> 5,10-Methenyltetrahydrofolate + NADPH  (cytosol)
   Genes: AK829_RS07470

7. Methylenetetrahydrofolate dehydrogenase  NAD, EC 1.5.1.15
   5,10-Methylenetetrahydrofolate + NAD+ -> 5,10-Methenyltetrahydrofolate + NADH  (cytosol)
   Genes: AK829_RS07470

8. 5 10 methylenetetrahydrofolatereductase  NADPH, EC 1.5.1.20
   2 H+ + 5,10-Methylenetetrahydrofolate + NADPH -> 5-Methyltetrahydrofolate + NADP+  (cytosol)
   Genes: AK829_RS09730

9. 2-amino-4-hydroxy-6-hydroxymethyldihydropteridine diphosphokinase
   ATP + 2 Amino 4 hydroxy 6 hydroxymethyl 7 8 dihydropteridine -> AMP + H+ + 2 Amino 4 hydroxy 6 hydroxymethyl 7 8 dihydropteridine diphosphate  (cytosol)
   Genes: folK

10. Dihydropteroate synthase, EC 2.5.1.15
   4-Aminobenzoate + 2 Amino 4 hydroxy 6 hydroxymethyl 7 8 dihydropteridine diphosphate -> Dihydropteroate + Diphosphate  (cytosol)
   Genes: folP or folP

Genes: folP, AK829_RS06130, AK829_RS03430, gcvH, folK, AK829_RS07470, AK829_RS09730

Subsystem: Folate Metabolism